Lipid metabolism > lipid degradation > fatty acid degradation > alternative beta-oxidation
Zea mays, MapMan bin assignment (PLAZA 5.0)

Identifier: 5.7.3.3
Parent bin: Lipid metabolism > lipid degradation > fatty acid degradation
Child terms with annotated genes: Lipid metabolism > lipid degradation > fatty acid degradation > alternative beta-oxidation > monofunctional enoyl-CoA hydratase (2); Lipid metabolism > lipid degradation > fatty acid degradation > alternative beta-oxidation > monofunctionial hydroxyacyl-CoA dehydrogenase (1)

Lipid metabolism > lipid degradation > fatty acid degradation > alternative beta-oxidation > monofunctional enoyl-CoA hydratase (2):
LOC100272552, Zm00001eb321160

Lipid metabolism > lipid degradation > fatty acid degradation > alternative beta-oxidation > monofunctionial hydroxyacyl-CoA dehydrogenase (1):
- LOC100502333 (uncharacterized LOC100502333)
